Organism: Mus musculus (translated from human by orthology)

Regulation collected from pathway and interaction resources:
1. Signalling regulators without a cited paper, each activates (majority of sources) or inhibits [this gene product]: Akt3 [KEGG]
2. Signalling regulators without a cited paper, each inhibits [this gene product]: Tfap4 [KEGG]
3. Signalling regulators without a cited paper, each activates [this gene product]: Tp53 [KEGG]
4. Ar (Androgen receptor) regulates transcription of [this gene product] [HTRIdb; PMID 20610535]
5. Binding partners, no direction known: Cpsf4 [HPRD, SPIKE; PMID 11060040, 16189514]; Creb3 [KEGG]; Ephb2 [KEGG]; Foxo3 [KEGG]; Foxo6 [KEGG]; Hes1 [KEGG]; Hey1 [KEGG]; Mapk1 [KEGG]; Rabgap1l [KEGG]; Smad2 [KEGG]; Tp53 [KEGG]

Target: Slc12a9
Identifier: Q99MR3
Protein name: Solute carrier family 12 member 9